Lysine biosynthesis - Jannaschia ovalis
KEGG pathway jov00300
Organism: Jannaschia ovalis (Prokaryotes > Bacteria > Alphaproteobacteria > Jannaschia)
Projected from a reference pathway through KEGG orthologs, so not all of it need apply to this organism.
Only part of this genome's gene assignments is listed here.
Class: Metabolism > Amino acid metabolism

Lysine biosynthesis, succinyl-DAP pathway, aspartate => lysine (module M00016, complete in this genome)
1) L-Aspartate => 4-Phospho-L-aspartate. ATP + L-Aspartate <=> ADP + 4-Phospho-L-aspartate (R00480, EC 2.7.2.4). Catalysed by aspartate kinase: P8627_11050.
2) 4-Phospho-L-aspartate => L-Aspartate 4-semialdehyde. Reaction R02291.
3) L-Aspartate 4-semialdehyde => (2S,4S)-4-Hydroxy-2,3,4,5-tetrahydrodipicolinate. Reaction R10147.
4) (2S,4S)-4-Hydroxy-2,3,4,5-tetrahydrodipicolinate => 2,3,4,5-Tetrahydrodipicolinate. 2,3,4,5-Tetrahydrodipicolinate + NAD+ + H2O <=> (2S,4S)-4-Hydroxy-2,3,4,5-tetrahydrodipicolinate + NADH + H+ (R04198, EC 1.17.1.8). Catalysed by 4-hydroxy-tetrahydrodipicolinate reductase: dapB (P8627_05975). Alternatively: 2,3,4,5-Tetrahydrodipicolinate + NADP+ + H2O <=> (2S,4S)-4-Hydroxy-2,3,4,5-tetrahydrodipicolinate + NADPH + H+ (R04199, EC 1.17.1.8). Catalysed by 4-hydroxy-tetrahydrodipicolinate reductase: dapB.
5) 2,3,4,5-Tetrahydrodipicolinate => N-Succinyl-2-L-amino-6-oxoheptanedioate. Succinyl-CoA + 2,3,4,5-Tetrahydrodipicolinate + H2O <=> CoA + N-Succinyl-2-L-amino-6-oxoheptanedioate (R04365, EC 2.3.1.117). Catalysed by 2,3,4,5-tetrahydropyridine-2,6-dicarboxylate N-succinyltransferase: dapD (P8627_10265).
6) N-Succinyl-2-L-amino-6-oxoheptanedioate <=> N-Succinyl-LL-2,6-diaminoheptanedioate. N-Succinyl-LL-2,6-diaminoheptanedioate + 2-Oxoglutarate <=> N-Succinyl-2-L-amino-6-oxoheptanedioate + L-Glutamate (R04475, EC 2.6.1.17). Catalysed by acetylornithine/N-succinyldiaminopimelate aminotransferase: P8627_03745.
7) N-Succinyl-LL-2,6-diaminoheptanedioate => LL-2,6-Diaminoheptanedioate. Reaction R02734.
8) LL-2,6-Diaminoheptanedioate <=> meso-2,6-Diaminoheptanedioate (R02735, EC 5.1.1.7). Catalysed by diaminopimelate epimerase: dapF (P8627_08970).
9) meso-2,6-Diaminoheptanedioate => L-Lysine. meso-2,6-Diaminoheptanedioate <=> L-Lysine + CO2 (R00451, EC 4.1.1.20). Catalysed by diaminopimelate decarboxylase: lysA (P8627_04710).

Further reactions
- UDP-N-acetylmuramoyl-L-alanyl-gamma-D-glutamyl-meso-2,6-diaminopimelate => UDP-N-acetylmuramoyl-L-alanyl-D-glutamyl-6-carboxy-L-lysyl-D-alanyl-D-alanine. ATP + UDP-N-acetylmuramoyl-L-alanyl-gamma-D-glutamyl-meso-2,6-diaminopimelate + D-Alanyl-D-alanine <=> ADP + Orthophosphate + UDP-N-acetylmuramoyl-L-alanyl-D-glutamyl-6-carboxy-L-lysyl-D-alanyl-D-alanine (R04617, EC 6.3.2.10). Catalysed by UDP-N-acetylmuramoyl-tripeptide--D-alanyl-D-alanine ligase: murF (P8627_13135).

Modules complete in this genome
- Lysine biosynthesis, succinyl-DAP pathway, aspartate => lysine (M00016)
